# RNA degradation - Thalassospira tepidiphila
KEGG pathway ttb03018
Organism: Thalassospira tepidiphila (Prokaryotes > Bacteria > Alphaproteobacteria > Thalassospira)
Projected from a reference pathway through KEGG orthologs, so not all of it need apply to this organism.
Only part of this genome's gene assignments is listed here.
Class: Genetic Information Processing > Folding, sorting and degradation

Genes:
ppk (MACH01_23230): polyphosphate kinase [K00937; EC 2.7.4.1]
pnp (MACH01_38460): polyribonucleotide nucleotidyltransferase [K00962; EC 2.7.7.8]
eno (MACH01_16000): enolase 1/2/3 [K01689; EC 4.2.1.11]
rho (MACH01_37200): transcription termination factor Rho [K03628]
recQ (MACH01_16180): ATP-dependent DNA helicase RecQ [K03654; EC 5.6.2.4]
hfq (MACH01_16920): host factor-I protein [K03666]
dnaK (MACH01_36440): molecular chaperone DnaK [K04043]
groL1 (MACH01_11760): chaperonin GroEL [K04077; EC 5.6.1.7]
rppH (MACH01_03370): putative (di)nucleoside polyphosphate hydrolase [K08311; EC 3.6.1.-]
MACH01_25970: hypothetical protein [K11927; EC 5.6.2.7]
rnr (MACH01_19150): ribonuclease R [K12573; EC 3.1.13.1]
